Pathway: Cationic antimicrobial peptide (CAMP) resistance - Lentisphaera profundi
KEGG pathway lpro01503
Organism: Lentisphaera profundi (Prokaryotes > Bacteria > Lentisphaerota > Lentisphaera)
The steps and any description are KEGG's general ones. This genome's genes are matched to them by orthology.
Only part of this genome's gene assignments is listed here.
Class: Human Diseases > Drug resistance: antimicrobial

Interactions and regulation (reference wiring, genes placed by orthology):
lpxA activates KDO2-lipid A.

Genes:
lpxA (PQO03_21515): acyl-ACP--UDP-N-acetylglucosamine O-acyltransferase [K00677; EC 2.3.1.129]
PQO03_00555: trypsin-like peptidase domain-containing protein [K04771; EC 3.4.21.107]
PQO03_21075: DegQ family serine endoprotease [K04771; EC 3.4.21.107]
